β-D-glucuronide degradation

Organism: Oryza sativa japonica Nipponbare
Source: RiceCyc 3.0 (computationally predicted pathway/genome database)

Steps:
1. H2O + a β-D-glucuronoside => glucuronate + an alcohol (EC 3.2.1.31; BETA-GLUCURONID-RXN)
   enzyme: beta-glucuronidase, encoded by LOC_Os12g38920.1 (LOC_OS12G38920.1), LOC_Os06g08090.1 (LOC_OS06G08090.1), LOC_Os03g11320.1 (LOC_OS03G11320.1), LOC_Os02g55870.1 (LOC_OS02G55870.1)
2. glucuronate => fructuronate (EC 5.3.1.12; GLUCUROISOM-RXN)
   no enzyme is linked to this step in the database
3. NADH + fructuronate => NAD+ + D-mannonate (EC 1.1.1.57; MANNONOXIDOREDUCT-RXN)
   no enzyme is linked to this step in the database
4. D-mannonate => H2O + 2-dehydro-3-deoxy-D-gluconate (EC 4.2.1.8; MANNONDEHYDRAT-RXN)
   no enzyme is linked to this step in the database
5. 2-dehydro-3-deoxy-D-gluconate + ATP => 2-keto-3-deoxy-6-phospho-gluconate + ADP (EC 2.7.1.45; DEOXYGLUCONOKIN-RXN)
   no enzyme is linked to this step in the database

Genes (4): LOC_Os12g38920.1, LOC_Os06g08090.1, LOC_Os03g11320.1, LOC_Os02g55870.1

Identifier: GLUCUROCAT-PWY
Synonyms: D-glucuronate catabolism; D-glucuronate degradation; glucuronic acid degradation; glucuronate degradation
Pathway class: Sugar acids
Linked pathways: D-glyceraldehyde-3-phosphate -> glycolysis I
Expected taxonomic range: Bacteria
Evidence: computational
